# Nitrotoluene degradation - Ectopseudomonas alcaliphila
KEGG pathway pall00633
Organism: Ectopseudomonas alcaliphila (Prokaryotes > Bacteria > other Gammaproteobacteria > Ectopseudomonas)
Genes are placed on KEGG's reference pathway by orthology. The organism may not use every step.
Class: Metabolism > Xenobiotics biodegradation and metabolism

Reactions:
* Trinitrotoluene => 4-Hydroxylamino-2,6-dinitrotoluene. Trinitrotoluene + 2 NADPH + 2 H+ <=> 4-Hydroxylamino-2,6-dinitrotoluene + 2 NADP+ + H2O (R08014, EC 1.-.-.-). Catalysed by nitroreductase / dihydropteridine reductase: UYA_13620; N-ethylmaleimide reductase: UYA_11970, UYA_20120.
* Trinitrotoluene => 4-Hydroxylamino-2,6-dinitrotoluene. Trinitrotoluene + 2 NADH + 2 H+ <=> 4-Hydroxylamino-2,6-dinitrotoluene + 2 NAD+ + H2O (R08017, EC 1.-.-.-). Catalysed by nitroreductase / dihydropteridine reductase: UYA_13620; N-ethylmaleimide reductase: UYA_11970, UYA_20120.
* Trinitrotoluene => 2-Hydroxylamino-4,6-dinitrotoluene. Trinitrotoluene + 2 NADH + 2 H+ <=> 2-Hydroxylamino-4,6-dinitrotoluene + 2 NAD+ + H2O (R08042, EC 1.-.-.-). Catalysed by nitroreductase / dihydropteridine reductase: UYA_13620; N-ethylmaleimide reductase: UYA_11970, UYA_20120.
